# Ice2
Organism: Mus musculus (translated from human by orthology)
Identifier: Q3UZ18
Protein name: Little elongation complex subunit 2

Regulation collected from pathway and interaction resources:
- Atm (Serine-protein kinase ATM) acts on Ice2 [SPIKE; PMID 17525332]
- Ar (Androgen receptor) regulates transcription of Ice2 [HTRIdb; PMID 20610535]
- Foxp3 (Forkhead box protein P3) regulates transcription of Ice2 [HTRIdb; PMID 20554955]
- Binding partners, no direction known: Ell [HINT, IntAct; PMID 21729782, 22195968]